Pentose phosphate pathway in Gryllotalpicola protaetiae

Class: Carbohydrate degradation. Proteins placed by automatic annotation (unreviewed entries).

Sub-pathway: D-glyceraldehyde 3-phosphate and beta-D-fructose 6-phosphate from D-ribose 5-phosphate and D-xylulose 5-phosphate (non-oxidative stage)
Step 2 of 3: transaldolase (EC 2.2.1.2). Genes: tal (D7I44_15915, A0A387BL21)
  D-sedoheptulose 7-phosphate + D-glyceraldehyde 3-phosphate = D-erythrose 4-phosphate + beta-D-fructose 6-phosphate [RHEA:17053]

Sub-pathway: D-ribulose 5-phosphate from D-glucose 6-phosphate (oxidative stage)
Step 1 of 3: glucose-6-phosphate dehydrogenase (NADP(+)) (EC 1.1.1.49); glucose-6-phosphate dehydrogenase [NAD(P)(+)] (EC 1.1.1.363). Genes: zwf (D7I44_15925, A0A387BVH9)
  D-glucose 6-phosphate + NADP(+) = 6-phospho-D-glucono-1,5-lactone + NADPH + H(+) [RHEA:15841]
Step 2 of 3: 6-phosphogluconolactonase (EC 3.1.1.31). Genes: pgl (D7I44_15935, A0A387BQB7)
  6-phospho-D-glucono-1,5-lactone + H2O = 6-phospho-D-gluconate + H(+) [RHEA:12556]
Step 3 of 3: phosphogluconate dehydrogenase (NADP(+)-dependent, decarboxylating) (EC 1.1.1.44). Genes: gndA (D7I44_03355, A0A387BFF6)
  6-phospho-D-gluconate + NADP(+) = D-ribulose 5-phosphate + CO2 + NADPH [RHEA:10116]
